Peptidyl-diphthamide biosynthesis in Cylindrobasidium torrendii FP15055 ss-10

Class: Protein modification. Proteins placed by automatic annotation (unreviewed entries).

Member: 2-(3-amino-3-carboxypropyl)histidine synthase (EC 2.5.1.108). Genes: CYLTODRAFT_379476 (A0A0D7B5I2)
  L-histidyl-[translation elongation factor 2] + S-adenosyl-L-methionine = 2-[(3S)-amino-3-carboxypropyl]-L-histidyl-[translation elongation factor 2] + S-methyl-5'-thioadenosine + H(+) [RHEA:36783]
Member: diphthine methyl ester synthase (EC 2.1.1.314). Genes: CYLTODRAFT_370218 (A0A0D7BK45)
  2-[(3S)-amino-3-carboxypropyl]-L-histidyl-[translation elongation factor 2] + 4 S-adenosyl-L-methionine = diphthine methyl ester-[translation elongation factor 2] + 4 S-adenosyl-L-homocysteine + 3 H(+) [RHEA:42652]
Member. Genes: CYLTODRAFT_419383 (A0A0D7BMM5)
  2 [3Fe-4S](0)-[protein] + 2 Fe(2+)-[Dph3] + NADH = 2 [4Fe-4S](1+)-[protein] + 2 [Dph3] + NAD(+) + H(+) [RHEA:71239]
  [3Fe-4S](1+)-[protein] + Fe(2+)-[Dph3] = [3Fe-4S](0)-[protein] + Fe(3+)-[Dph3] [RHEA:71235]
Other members. Genes: CYLTODRAFT_421013 (A0A0D7BHF5), CYLTODRAFT_386916 (A0A0D7BT42)
